L-arginine biosynthesis in Novosphingobium silvae

Class: Amino-acid biosynthesis. Proteins placed by automatic annotation (unreviewed entries).

Sub-pathway: N(2)-acetyl-L-ornithine from L-glutamate
Step 1 of 4: amino-acid N-acetyltransferase (EC 2.3.1.1); glutamate N-acetyltransferase (EC 2.3.1.35). Genes: argJ (GR702_05200, A0A7X4GEI7)
  L-glutamate + acetyl-CoA = N-acetyl-L-glutamate + CoA + H(+) [RHEA:24292]
  N(2)-acetyl-L-ornithine + L-glutamate = N-acetyl-L-glutamate + L-ornithine [RHEA:15349]
Step 2 of 4: acetylglutamate kinase (EC 2.7.2.8). Genes: argB (GR702_06795, A0A7X4K6T7)
  N-acetyl-L-glutamate + ATP = N-acetyl-L-glutamyl 5-phosphate + ADP [RHEA:14629]
Step 3 of 4: N-acetyl-gamma-glutamyl-phosphate reductase (EC 1.2.1.38). Genes: argC (GR702_00810, A0A7X4GCV3)
  N-acetyl-L-glutamate 5-semialdehyde + phosphate + NADP(+) = N-acetyl-L-glutamyl 5-phosphate + NADPH + H(+) [RHEA:21588]
Step 4 of 4: acetylornithine transaminase (EC 2.6.1.11). Genes: argD (GR702_00305, A0A7X4GDA9)
  N(2)-acetyl-L-ornithine + 2-oxoglutarate = N-acetyl-L-glutamate 5-semialdehyde + L-glutamate [RHEA:18049]

Sub-pathway: carbamoyl phosphate from bicarbonate
Step 1 of 1: carbamoyl-phosphate synthase (glutamine-hydrolyzing) (EC 6.3.5.5). Genes: carA (GR702_03040, A0A7X4GFT7)
  hydrogencarbonate + L-glutamine + 2 ATP + H2O = carbamoyl phosphate + L-glutamate + 2 ADP + phosphate + 2 H(+) [RHEA:18633]
  L-glutamine + H2O = L-glutamate + NH4(+) [RHEA:15889]
Step 1 of 1: carbamoyl-phosphate synthase (glutamine-hydrolyzing) (EC 6.3.5.5); carbamoyl-phosphate synthase (ammonia) (EC 6.3.4.16). Genes: carB (GR702_03030, A0A7X4GDR6)
  hydrogencarbonate + L-glutamine + 2 ATP + H2O = carbamoyl phosphate + L-glutamate + 2 ADP + phosphate + 2 H(+) [RHEA:18633]
  hydrogencarbonate + NH4(+) + 2 ATP = carbamoyl phosphate + 2 ADP + phosphate + 2 H(+) [RHEA:18029]

Sub-pathway: L-arginine from L-ornithine and carbamoyl phosphate
Step 2 of 3: argininosuccinate synthase (EC 6.3.4.5). Genes: argG (GR702_14505, A0A7X4K7D6)
  L-citrulline + L-aspartate + ATP = 2-(N(omega)-L-arginino)succinate + AMP + diphosphate + H(+) [RHEA:10932]
Step 3 of 3: argininosuccinate lyase (EC 4.3.2.1). Genes: argH (GR702_13975, A0A7X4GIC0)
  2-(N(omega)-L-arginino)succinate = fumarate + L-arginine [RHEA:24020]
